Pentose phosphate pathway in Allostigmatella aurantiaca DW4/3-1

Class: Carbohydrate degradation. Proteins placed by automatic annotation (unreviewed entries).

Sub-pathway: D-glyceraldehyde 3-phosphate and beta-D-fructose 6-phosphate from D-ribose 5-phosphate and D-xylulose 5-phosphate (non-oxidative stage)
Step 2 of 3: transaldolase (EC 2.2.1.2). Genes: tal (STAUR_6590, Q09C60)
  D-sedoheptulose 7-phosphate + D-glyceraldehyde 3-phosphate = D-erythrose 4-phosphate + beta-D-fructose 6-phosphate [RHEA:17053]

Sub-pathway: D-ribulose 5-phosphate from D-glucose 6-phosphate (oxidative stage)
Step 1 of 3: glucose-6-phosphate dehydrogenase (NADP(+)) (EC 1.1.1.49); glucose-6-phosphate dehydrogenase [NAD(P)(+)] (EC 1.1.1.363). Genes: zwf (STAUR_7039, E3FW74)
  D-glucose 6-phosphate + NADP(+) = 6-phospho-D-glucono-1,5-lactone + NADPH + H(+) [RHEA:15841]
Step 2 of 3: 6-phosphogluconolactonase (EC 3.1.1.31). Genes: pgl (STAUR_7040, Q08ZT9)
  6-phospho-D-glucono-1,5-lactone + H2O = 6-phospho-D-gluconate + H(+) [RHEA:12556]
Step 3 of 3: phosphogluconate dehydrogenase (NADP(+)-dependent, decarboxylating) (EC 1.1.1.44). Genes: gnd (STAUR_7041, E3FXK2)
  6-phospho-D-gluconate + NADP(+) = D-ribulose 5-phosphate + CO2 + NADPH [RHEA:10116]
